Organism: Streptomyces nodosus. Proteins placed by automatic annotation (unreviewed entries).

Member: UDP-N-acetylglucosamine diphosphorylase (EC 2.7.7.23); glucosamine-1-phosphate N-acetyltransferase (EC 2.3.1.157). Genes: glmU (SNOD_14260, A0A0B5DBS5)
  N-acetyl-alpha-D-glucosamine 1-phosphate + UTP + H(+) = UDP-N-acetyl-alpha-D-glucosamine + diphosphate [RHEA:13509]
  alpha-D-glucosamine 1-phosphate + acetyl-CoA = N-acetyl-alpha-D-glucosamine 1-phosphate + CoA + H(+) [RHEA:13725]

Pathway: LPS lipid A biosynthesis (bacterial outer membrane biogenesis) in Streptomyces nodosus.
